Organism: Gossypium hirsutum
Source: MapMan bin assignment (PLAZA 5.0)

Genes assigned to this bin (7):
Gohir.A02G133700 Gohir.A06G069200 Gohir.A11G053200 Gohir.D03G045000 Gohir.D03G045100 Gohir.D06G067900 Gohir.D11G056700

MapMan bin: Protein homeostasis > proteolysis > threonine-type peptidase activities > T3-class gamma-glutamyl transpeptidase (GGT)
Identifier: 19.4.4.1
Parent bin: Protein homeostasis > proteolysis > threonine-type peptidase activities
